Spermidine biosynthesis in Pontivivens marinum

Class: Amine and polyamine biosynthesis. Proteins placed by automatic annotation (unreviewed entries).

Sub-pathway: spermidine from putrescine
Step 1 of 1: spermidine synthase (EC 2.5.1.16). Genes: speE (SAMN06273572_1011156, A0A2C9CQ02)
  S-adenosyl 3-(methylsulfanyl)propylamine + putrescine = S-methyl-5'-thioadenosine + spermidine + H(+) [RHEA:12721]
